A KEGG organism pathway
Organism: Fervidobacterium thailandense (Prokaryotes > Bacteria > Thermotogota > Fervidobacterium)
Genes are placed on KEGG's reference pathway by orthology. The organism may not use every step.
Only part of this genome's gene assignments is listed here.

[Reaction sequence 1 (genes listed for only part of it)]
Step 1: Phosphoenolpyruvate => Oxaloacetate. Orthophosphate + Oxaloacetate <=> H2O + Phosphoenolpyruvate + CO2 (R00345, EC 4.1.1.31). Catalysed by phosphoenolpyruvate carboxylase: ppcA (U0O82_08095).
Step 2: Oxaloacetate <=> (S)-Malate. Reaction R00343.
Step 3: (S)-Malate <=> Pyruvate + CO2. Reaction R00216.
Step 4: Pyruvate <=> Phosphoenolpyruvate. ATP + Pyruvate + Orthophosphate <=> AMP + Phosphoenolpyruvate + Diphosphate (R00206, EC 2.7.9.1). Catalysed by pyruvate, orthophosphate dikinase: ppdK (U0O82_04840).

[Further reactions]
- Pyruvate <=> Acetyl-CoA. 2 Reduced ferredoxin + Acetyl-CoA + CO2 + 2 H+ <=> 2 Oxidized ferredoxin + Pyruvate + CoA (R01196, EC 1.2.7.1, 1.2.7.11). Catalysed by pyruvate ferredoxin oxidoreductase alpha subunit: porA (U0O82_06960); 2-oxoglutarate/2-oxoacid ferredoxin oxidoreductase subunit beta: U0O82_01720.
- Enzyme N6-(dihydrolipoyl)lysine <=> Enzyme N6-(lipoyl)lysine. Enzyme N6-(dihydrolipoyl)lysine + NAD+ <=> Enzyme N6-(lipoyl)lysine + NADH + H+ (R07618, EC 1.8.1.4). Catalysed by dihydrolipoyl dehydrogenase: lpdA (U0O82_04065).
- Acetyl phosphate <=> Acetate. ATP + Acetate <=> ADP + Acetyl phosphate (R00315, EC 2.7.2.1). Catalysed by acetate kinase: ackA (U0O82_08130).
- Phosphoenolpyruvate => Pyruvate. ATP + Pyruvate <=> ADP + Phosphoenolpyruvate (R00200, EC 2.7.1.40). Catalysed by pyruvate kinase: pyk (U0O82_01250).
- Phosphoenolpyruvate => Pyruvate. Nucleoside triphosphate + Pyruvate <=> NDP + Phosphoenolpyruvate (R02320, EC 2.7.1.40). Catalysed by pyruvate kinase: pyk.

This pathway is Pyruvate metabolism - Fervidobacterium thailandense.
KEGG pathway fthl00620
Class: Metabolism > Carbohydrate metabolism

[Modules complete in this genome]
- Phosphate acetyltransferase-acetate kinase pathway, acetyl-CoA => acetate (M00579)
